plant sterol biosynthesis II

Organism: Boechera stricta
Source: BstrictaCyc enzyme list, placed on PMN pathways by enzyme name (computationally predicted pathway/genome database)

Identifier: PWY-6663
Synonyms: cholesterol biosynthesis IV (plants)
Pathway class: Triterpenoid Biosynthesis; Sterol Biosynthesis
Sub-pathways: epoxysqualene biosynthesis
Linked pathways: (2E,6E)-farnesyl diphosphate -> trans, trans-farnesyl diphosphate biosynthesis
Evidence in the reference record: computational

Summary (from the reference record of this pathway):
General Background Sterols are isoprenoid-derived molecules that have essential functions in eukaryotes in general, and in higher plants in particular. In vertebrates cholesterol is by far the major sterol, whereas a mixture of various sterols is present in higher plants: sitosterol (usually predominant), stigmasterol, campesterol, isofucosterol, brassicasterol and cholesterol. Sterols are present in three forms: free sterols (the major form with a free 3β-hydroxyl), steryl esters and steryl glucosides. Free sterols are integral components of the membrane lipid bilayer and thus interact with some molecular species of phosphoglycero(sphingo) lipids. The extent of this interaction plays a functional role in the regulation of membrane fluidity and permeability. Sterols have also been shown to play important roles in embryonic development of vertebrates and the formation of membrane microdomains (rafts), which may constitute signaling centers for multiple pathways [PMID 11278759]. Finally, sterols are precursors of compounds with a high physiological activity such as brassinosteroids, an important class of plant hormones involved in growth and development [PMID 8602526], ecdysteroids in invertebrates [PMID 7791536] and plants, and antheridiol and oogoniols, sexual pheromones of aquatic fungi belonging to the saprolegniale class [PMID 1913877]. In plants: There is evidence that cholesterol is made in small amounts in Arabidopsis [PMID 12215500, 11319028] and pea [PMID 10198111] under normal conditions, though it may be present at higher levels in some members of the Solanaceae family [PMID 15377227, 12692338], such as potato [PMID 12692338]. In Arabidopsis this level rises when upstream enzymatic activities are disrupted [PMID 12215500, 11319028, 15078327, 12100483]. While our knowledge of the major sterol biosynthesis pathway in plants (see plant sterol biosynthesis I) has benefitted greatly from the study of Arabidopsis thaliana and the accumulated intermediates that form when key biosynthetic enzymes are inactivated through mutation, this research has not fully clarified the path of cholesterol biosynthesis in this species. Similar questions remain about the biosynthesis of cholesterol in other plant species. For example, alternative pathways that utilize lanosterol may exist [PMID 19139393]. However, the steps depicted in this pathway involve the same sequence of enzymatic modifications described in plant sterol biosynthesis I and may involve many of the same enzymes.

Reactions in order:
[epoxysqualene biosynthesis]
1. 2 (2E,6E)-farnesyl diphosphate + NAD(P)H + H+ <=> squalene + 2 diphosphate + NAD(P)+ (EC 2.5.1.21; RXN-13162)
   enzyme: squalene synthase, encoded by Bostr.7867s1326, Bostr.7867s1325
2. squalene + dioxygen + a reduced [NADPH-hemoprotein reductase] => (3S)-2,3-epoxy-2,3-dihydrosqualene + H2O + an oxidized [NADPH-hemoprotein reductase] (EC 1.14.14.17; SQUALENE-MONOOXYGENASE-RXN)
   enzyme: squalene,NADPH:oxygen oxidoreductase (2,3-epoxidizing), encoded by Bostr.10199s0018, Bostr.10199s0019, Bostr.7867s1637, Bostr.19427s0053, Bostr.10040s0319
3. (3S)-2,3-epoxy-2,3-dihydrosqualene => cycloartenol (EC 5.4.99.8; CYCLOARTENOL-SYNTHASE-RXN)
   enzyme: cycloartenol synthase, encoded by Bostr.24399s0009
4. cycloartenol + 2 ferrocytochrome b5 + dioxygen + 2 H+ => 4α-hydroxymethyl,4β,14α-dimethyl-9β,19-cyclo-5α-cholest-24-en-3β-ol + 2 ferricytochrome b5 + H2O (EC 1.14.13; RXN-11946)
   no enzyme is linked to this step in the database
5. 4α-hydroxymethyl,4β,14α-dimethyl-9β,19-cyclo-5α-cholest-24-en-3β-ol + 2 ferrocytochrome b5 + dioxygen + 2 H+ => 4α-formyl,4β,14α-dimethyl-9β,19-cyclo-5α-cholest-24-en-3β-ol + 2 ferricytochrome b5 + 2 H2O (EC 1.14.13; RXN-11947)
   no enzyme is linked to this step in the database
6. 4α-formyl,4β,14α-dimethyl-9β,19-cyclo-5α-cholest-24-en-3β-ol + 2 ferrocytochrome b5 + dioxygen + H+ => 4α-carboxy,4β,14α-dimethyl-9β,19-cyclo-5α-cholest-24-en-3β-ol + 2 ferricytochrome b5 + H2O (EC 1.14.13; RXN-11948)
   no enzyme is linked to this step in the database
7. 4α-carboxy,4β,14α-dimethyl-9β,19-cyclo-5α-cholest-24-en-3β-ol + NAD+ => 4α,14α-dimethyl-9β,19-cyclo-5α-cholest-24-en-3-one + NADH + CO2 (EC 1.1.1; RXN-11949)
   no enzyme is linked to this step in the database
8. 2 H+ + 2 NADPH + 4α,14α-dimethyl-9β,19-cyclo-5α-cholest-24-en-3-one => 2 NADP+ + 2 4α,14α-dimethyl-9β,19-cyclo-5α-cholest-24-en-3β-ol (EC 1.1.1; RXN-11950)
   no enzyme is linked to this step in the database
9. 4α,14α-dimethyl-9β,19-cyclo-5α-cholest-24-en-3β-ol => 4α,14α-dimethyl-5α-cholesta-8,24-dien-3β-ol (EC 5.5.1; RXN-11876)
   no enzyme is linked to this step in the database
10. 4α,14α-dimethyl-5α-cholesta-8,24-dien-3β-ol + 3 dioxygen + 3 reduced [NADPH-hemoprotein reductase] => 4α-methyl-5α-cholesta-8,14,24-trien-3β-ol + formate + 4 H2O + 3 oxidized [NADPH-hemoprotein reductase] + H+ (EC 1.14.14.154; RXN-11881)
   no enzyme is linked to this step in the database
11. 4α-methyl-5α-cholesta-8,14,24-trien-3β-ol + NADPH + H+ => 4α-methyl-zymosterol + NADP+ (EC 1.3.1; RXN-11878)
   no enzyme is linked to this step in the database
12. 4α-methyl-zymosterol <=> 4α-methyl-5α-cholesta-7,24-dien-3β-ol (EC 5.3.3.5; RXN-11884)
   no enzyme is linked to this step in the database
13. 4α-methyl-5α-cholesta-7,24-dien-3β-ol + dioxygen + 2 ferrocytochrome b5 + 2 H+ => 4α-hydroxymethyl-5α-cholesta-7,24-dien-3β-ol + 2 ferricytochrome b5 + H2O (EC 1.14.13; RXN-11956)
   no enzyme is linked to this step in the database
14. 4α-hydroxymethyl-5α-cholesta-7,24-dien-3β-ol + dioxygen + 2 ferrocytochrome b5 + 2 H+ => 4α-formyl-5α-cholesta-7,24-dien-3β-ol + 2 ferricytochrome b5 + 2 H2O (EC 1.14.13; RXN-11957)
   no enzyme is linked to this step in the database
15. 4α-formyl-5α-cholesta-7,24-dien-3β-ol + dioxygen + 2 ferrocytochrome b5 + H+ => 4α-carboxy-5α-cholesta-7,24-dien-3β-ol + 2 ferricytochrome b5 + H2O (EC 1.14.13; RXN-11958)
   no enzyme is linked to this step in the database
16. 4α-carboxy-5α-cholesta-7,24-dien-3β-ol + NAD+ => 5α-cholesta-7,24-dien-3-one + NADH + CO2 (EC 1.1.1.eh; RXN-11959)
   no enzyme is linked to this step in the database
17. 2 H+ + 2 NADPH + 5α-cholesta-7,24-dien-3-one => 2 NADP+ + 2 5α-cholesta-7,24-dien-3β-ol (EC 1.1.1; RXN-11961)
   no enzyme is linked to this step in the database
18. 5α-cholesta-7,24-dien-3β-ol + 2 ferrocytochrome b5 + dioxygen + 2 H+ => 7-dehydrodesmosterol + 2 ferricytochrome b5 + 2 H2O (EC 1.14.19.20; RXN-11887)
   no enzyme is linked to this step in the database
19. 7-dehydrodesmosterol + NADPH + H+ => desmosterol + NADP+ (EC 1.3.1.21; RXN66-27)
   no enzyme is linked to this step in the database
20. desmosterol + NADPH + H+ => cholesterol + NADP+ (EC 1.3.1.72; RXN66-28)
   no enzyme is linked to this step in the database

Genes (8): Bostr.7867s1326, Bostr.7867s1325, Bostr.10199s0018, Bostr.10199s0019, Bostr.7867s1637, Bostr.19427s0053, Bostr.10040s0319, Bostr.24399s0009
